L-cysteine biosynthesis in Arabis nemorensis

Class: Amino-acid biosynthesis. Proteins placed by automatic annotation (unreviewed entries).

Other members. Genes: ANE_LOCUS7900 (A0A565B9G1), ANE_LOCUS9859 (A0A565BDG8), ANE_LOCUS10571 (A0A565BG20), ANE_LOCUS20602 (A0A565C937), ANE_LOCUS26683 (A0A565CRH6)
